One subsystem of EMBL GEMs Loktanella fryxellensis DSM 16213, a genome-scale metabolic model of Loktanella fryxellensis DSM 16213: 9 reactions and 14 genes.
The model file names no subsystems; reactions are grouped by the subsystem or pathway that their identifiers have in BiGG, VMH, KEGG or MetaCyc, so a group may be only a fragment of its pathway.

reaction | equation | compartment | EC | gene rule | PMID
Alanyl aminopeptidase (cys-gly) | Cys-Gly + H2O => L-Cysteine + Glycine | cytosol | 3.4.13.18 | WP_089898137.1 or WP_089902867.1 or WP_089903180.1 | -
Sulfate adenyltransferase | ATP + GTP + H2O + Sulfate => Adenosine 5'-phosphosulfate + GDP + Phosphate + Diphosphate | cytosol | 2.7.7.4 | WP_089897720.1 | -
Adenylyl-sulfate kinase | Adenosine 5'-phosphosulfate + ATP => ADP + H+ + 3'-Phosphoadenylyl sulfate | cytosol | 2.7.1.25 | WP_089904486.1 | -
Phosphoadenylyl-sulfate reductase (thioredoxin) | 3'-Phosphoadenylyl sulfate + Reduced thioredoxin => 2 H+ + Adenosine 3',5'-bisphosphate + Sulfite + Oxidized thioredoxin | cytosol | 1.8.4.8 | WP_089901966.1 or WP_089902155.1 or WP_089904077.1 | -
3',5'-bisphosphate nucleotidase | H2O + Adenosine 3',5'-bisphosphate => AMP + Phosphate | cytosol | 3.1.3.7 | WP_089902057.1 or WP_089905445.1 | -
Phosphoadenylyl-sulfate reductase (glutaredoxin) | Glutaredoxin (reduced) + 3'-Phosphoadenylyl sulfate => Glutaredoxin (oxidized) + 2 H+ + Adenosine 3',5'-bisphosphate + Sulfite | cytosol | 1.8.4.8 | WP_089901848.1 | -
Serine O-acetyltransferase | Acetyl-CoA + L-Serine <=> O-Acetyl-L-serine + CoA | cytosol | 2.3.1.30 | WP_089897590.1 | -
Cysteine synthase | O-Acetyl-L-serine + Hydrogen sulfide => Acetate + L-Cysteine + H+ | cytosol | 2.5.1.65 | WP_089904977.1 | -
O-acetyl-L-serine sulfhydrylase | O-Acetyl-L-serine + Thiosulfate => Acetate + S-Sulfo-L-cysteine | cytosol | 2.5.1.47 | WP_089898707.1 | -

Genes: WP_089904486.1, WP_089898137.1, WP_089902867.1, WP_089903180.1, WP_089902057.1, WP_089905445.1, WP_089904977.1, WP_089901966.1, WP_089902155.1, WP_089904077.1, WP_089901848.1, WP_089897720.1, WP_089897590.1, WP_089898707.1

Subsystem: Cysteine Metabolism